Target: Tnfsf18
Organism: Mus musculus (translated from human by orthology)
Identifier: Q7TS55
Protein name: Tumor necrosis factor ligand superfamily member 18

Regulation collected from pathway and interaction resources:
1. Tnfrsf18 (Tumor necrosis factor receptor superfamily member 18) acts on Tnfsf18 [CellPhoneDB, DIP, HINT, HPMR, HPRD, IntAct, Lit-BM-17, Ramilowski2015, Wojtowicz2020; PMID 18040044, 18378892, 33654081, 35256819, 10037686, 10074428]
2. Ar (Androgen receptor) regulates transcription of Tnfsf18 [HTRIdb; PMID 20610535]
3. E2f4 (Transcription factor E2F4) regulates transcription of Tnfsf18 [HTRIdb; PMID 17531812]
4. Binding partners, no direction known: Tnfsf18 [DIP, HINT, IntAct, Lit-BM-17; PMID 18040044, 18378892, 33654081, 35256819]